Lysine biosynthesis - Caproicibacter fermentans
KEGG pathway cfem00300
Organism: Caproicibacter fermentans (Prokaryotes > Bacteria > Clostridia > Caproicibacter)
Projected from a reference pathway through KEGG orthologs, so not all of it need apply to this organism.
Class: Metabolism > Amino acid metabolism

[Lysine biosynthesis, DAP aminotransferase pathway, aspartate => lysine (module M00527, complete in this genome)]
(1) L-Aspartate => 4-Phospho-L-aspartate. ATP + L-Aspartate <=> ADP + 4-Phospho-L-aspartate (R00480, EC 2.7.2.4). Catalysed by aspartate kinase: HCR03_05445.
(2) 4-Phospho-L-aspartate => L-Aspartate 4-semialdehyde. L-Aspartate 4-semialdehyde + Orthophosphate + NADP+ <=> 4-Phospho-L-aspartate + NADPH + H+ (R02291, EC 1.2.1.11). Catalysed by aspartate-semialdehyde dehydrogenase: asd (HCR03_02700).
(3) L-Aspartate 4-semialdehyde => (2S,4S)-4-Hydroxy-2,3,4,5-tetrahydrodipicolinate. L-Aspartate 4-semialdehyde + Pyruvate <=> (2S,4S)-4-Hydroxy-2,3,4,5-tetrahydrodipicolinate + H2O (R10147, EC 4.3.3.7). Catalysed by 4-hydroxy-tetrahydrodipicolinate synthase: HCR03_02705, HCR03_13545.
(4) (2S,4S)-4-Hydroxy-2,3,4,5-tetrahydrodipicolinate => 2,3,4,5-Tetrahydrodipicolinate. 2,3,4,5-Tetrahydrodipicolinate + NAD+ + H2O <=> (2S,4S)-4-Hydroxy-2,3,4,5-tetrahydrodipicolinate + NADH + H+ (R04198, EC 1.17.1.8). Catalysed by 4-hydroxy-tetrahydrodipicolinate reductase: HCR03_02710, dapB (HCR03_11370). Alternatively: 2,3,4,5-Tetrahydrodipicolinate + NADP+ + H2O <=> (2S,4S)-4-Hydroxy-2,3,4,5-tetrahydrodipicolinate + NADPH + H+ (R04199, EC 1.17.1.8). Catalysed by 4-hydroxy-tetrahydrodipicolinate reductase: HCR03_02710, dapB.
(5) 2,3,4,5-Tetrahydrodipicolinate <=> LL-2,6-Diaminoheptanedioate. LL-2,6-Diaminoheptanedioate + 2-Oxoglutarate <=> 2,3,4,5-Tetrahydrodipicolinate + L-Glutamate + H2O (R07613, EC 2.6.1.83). Catalysed by LL-diaminopimelate aminotransferase: HCR03_02405.
(6) LL-2,6-Diaminoheptanedioate <=> meso-2,6-Diaminoheptanedioate (R02735, EC 5.1.1.7). Catalysed by diaminopimelate epimerase: HCR03_02400.
(7) meso-2,6-Diaminoheptanedioate => L-Lysine. meso-2,6-Diaminoheptanedioate <=> L-Lysine + CO2 (R00451, EC 4.1.1.20). Catalysed by diaminopimelate decarboxylase: HCR03_16805.

[Lysine biosynthesis, succinyl-DAP pathway, aspartate => lysine (module M00016, partly present)]
(1) L-Aspartate => 4-Phospho-L-aspartate. Reaction R00480 (HCR03_05445), as in step 1 of module M00527.
(2) 4-Phospho-L-aspartate => L-Aspartate 4-semialdehyde. Reaction R02291 (asd), as in step 2 of module M00527.
(3) L-Aspartate 4-semialdehyde => (2S,4S)-4-Hydroxy-2,3,4,5-tetrahydrodipicolinate. Reaction R10147 (HCR03_02705, HCR03_13545), as in step 3 of module M00527.
(4) (2S,4S)-4-Hydroxy-2,3,4,5-tetrahydrodipicolinate => 2,3,4,5-Tetrahydrodipicolinate. Reaction R04198 (HCR03_02710, dapB), as in step 4 of module M00527. Alternatively: Reaction R04199 (HCR03_02710, dapB), as in step 4 of module M00527.
(5) 2,3,4,5-Tetrahydrodipicolinate => N-Succinyl-2-L-amino-6-oxoheptanedioate. Reaction R04365. No gene is listed for this step.
(6) N-Succinyl-2-L-amino-6-oxoheptanedioate <=> N-Succinyl-LL-2,6-diaminoheptanedioate. N-Succinyl-LL-2,6-diaminoheptanedioate + 2-Oxoglutarate <=> N-Succinyl-2-L-amino-6-oxoheptanedioate + L-Glutamate (R04475, EC 2.6.1.17). Catalysed by acetylornithine/N-succinyldiaminopimelate aminotransferase: HCR03_11015.
(7) N-Succinyl-LL-2,6-diaminoheptanedioate => LL-2,6-Diaminoheptanedioate. N-Succinyl-LL-2,6-diaminoheptanedioate + H2O <=> Succinate + LL-2,6-Diaminoheptanedioate (R02734, EC 3.5.1.18). Catalysed by succinyl-diaminopimelate desuccinylase: HCR03_08145.
(8) LL-2,6-Diaminoheptanedioate <=> meso-2,6-Diaminoheptanedioate. Reaction R02735 (HCR03_02400), as in step 6 of module M00527.
(9) meso-2,6-Diaminoheptanedioate => L-Lysine. Reaction R00451 (HCR03_16805), as in step 7 of module M00527.

[Further reactions]
* 2-Oxoadipate <=> L-2-Aminoadipate. L-2-Aminoadipate + 2-Oxoglutarate <=> 2-Oxoadipate + L-Glutamate (R01939, EC 2.6.1.39). Catalysed by 2-aminoadipate transaminase: HCR03_05610, HCR03_15925.
* UDP-N-acetylmuramoyl-L-alanyl-gamma-D-glutamyl-meso-2,6-diaminopimelate => UDP-N-acetylmuramoyl-L-alanyl-D-glutamyl-6-carboxy-L-lysyl-D-alanyl-D-alanine. ATP + UDP-N-acetylmuramoyl-L-alanyl-gamma-D-glutamyl-meso-2,6-diaminopimelate + D-Alanyl-D-alanine <=> ADP + Orthophosphate + UDP-N-acetylmuramoyl-L-alanyl-D-glutamyl-6-carboxy-L-lysyl-D-alanyl-D-alanine (R04617, EC 6.3.2.10). Catalysed by UDP-N-acetylmuramoyl-tripeptide--D-alanyl-D-alanine ligase: HCR03_04190.
* L-Homoserine <=> L-Aspartate 4-semialdehyde. L-Homoserine + NAD+ <=> L-Aspartate 4-semialdehyde + NADH + H+ (R01773, EC 1.1.1.3). Catalysed by homoserine dehydrogenase: HCR03_05455.
* L-Homoserine <=> L-Aspartate 4-semialdehyde. L-Homoserine + NADP+ <=> L-Aspartate 4-semialdehyde + NADPH + H+ (R01775, EC 1.1.1.3). Catalysed by homoserine dehydrogenase: HCR03_05455.

[Modules complete in this genome]
* Lysine biosynthesis, DAP aminotransferase pathway, aspartate => lysine (M00527)
